Flavobacterium_frigidarium_S26_bc22__testmultiplegenomes.RAST.fbamodel (TheMEMOLab/SalmonMicrobialGenomeAtlas_SMGA): Citrate cycle (TCA cycle)
Organism: Flavobacterium frigidarium
12 reactions and 11 genes.
The model file names no subsystems; reactions are grouped by the subsystem or pathway that their identifiers have in BiGG, VMH, KEGG or MetaCyc, so a group may be only a fragment of its pathway.

reaction | equation | compartment | EC | gene rule | PMID
Pyruvate:carbon-dioxide ligase (ADP-forming) | ATP + Pyruvate + H2CO3 <=> ADP + Phosphate + Oxaloacetate + H+ | cytosol_0 | 6.4.1.1 | Flavobacterium_frigidarium_S26_bc22__testmultiplegenomes.RAST.CDS.757 | -
(S)-malate:NAD+ oxidoreductase | NAD + L-Malate <=> NADH + Oxaloacetate + H+ | cytosol_0 | 1.1.1.299, 1.1.1.37 | Flavobacterium_frigidarium_S26_bc22__testmultiplegenomes.RAST.CDS.2496 | -
acetyl CoA oxaloacetate C acetyltransferase thioester hydrolysing | H2O + Acetyl-CoA + Oxaloacetate => CoA + H+ + Citrate | cytosol_0 | 2.3.3.1, 2.3.3.16, 2.3.3.3 | Flavobacterium_frigidarium_S26_bc22__testmultiplegenomes.RAST.CDS.1093 | -
citrate hydro lyase cis aconitate forming | Citrate <=> H2O + cis-Aconitate | cytosol_0 | 4.2.1.3, 4.2.1.4 | Flavobacterium_frigidarium_S26_bc22__testmultiplegenomes.RAST.CDS.2407 | -
isocitrate hydro lyase cis aconitate forming | Isocitrate <=> H2O + cis-Aconitate | cytosol_0 | 4.2.1.3 | Flavobacterium_frigidarium_S26_bc22__testmultiplegenomes.RAST.CDS.2407 | -
Succinate:CoA ligase (ADP-forming) | ATP + CoA + Succinate <=> ADP + Phosphate + Succinyl-CoA | cytosol_0 | 6.2.1.5 | Flavobacterium_frigidarium_S26_bc22__testmultiplegenomes.RAST.CDS.59 and (Flavobacterium_frigidarium_S26_bc22__testmultiplegenomes.RAST.CDS.2513 or Flavobacterium_frigidarium_S26_bc22__testmultiplegenomes.RAST.CDS.293) | -
succinyl-CoA:enzyme N6-(dihydrolipoyl)lysine S-succinyltransferase | Succinyl-CoA + Dihydrolipoamide <=> CoA + S-Succinyldihydrolipoamide | cytosol_0 | 2.3.1.61 | Flavobacterium_frigidarium_S26_bc22__testmultiplegenomes.RAST.CDS.1491 | -
3-Carboxy-1-hydroxypropyl-ThPP:lipoamde | Lipoamide + 3-Carboxy-1-hydroxypropyl-ThPP <=> TPP + S-Succinyldihydrolipoamide | cytosol_0 | 1.2.4.2 | Flavobacterium_frigidarium_S26_bc22__testmultiplegenomes.RAST.CDS.1492 | -
2-Oxoglutarate:Thiamin diphosphate 2-oxidoreductase(decarboxylating | 2-Oxoglutarate + TPP + H+ => CO2 + 3-Carboxy-1-hydroxypropyl-ThPP | cytosol_0 | 1.2.4.2 | Flavobacterium_frigidarium_S26_bc22__testmultiplegenomes.RAST.CDS.1492 | -
S malate hydro lyase fumarate forming | L-Malate <=> H2O + Fumarate | cytosol_0 | 4.2.1.2 | Flavobacterium_frigidarium_S26_bc22__testmultiplegenomes.RAST.CDS.2778 | -
Isocitrate:NADP+ oxidoreductase (decarboxylating) | NADP + Isocitrate <=> NADPH + H+ + Oxalosuccinate | cytosol_0 | 1.1.1.42 | Flavobacterium_frigidarium_S26_bc22__testmultiplegenomes.RAST.CDS.2526 | -
oxalosuccinate carboxy lyase 2 oxoglutarate forming | H+ + Oxalosuccinate => CO2 + 2-Oxoglutarate | cytosol_0 | 1.1.1.42, 4.1.1.- | Flavobacterium_frigidarium_S26_bc22__testmultiplegenomes.RAST.CDS.2526 | -